Predicted complex CRYBG1-OPN1LW-ZNF829
Organism: Homo sapiens
Complex Portal accession: CPX-15853

Components:
- OPN1LW (Long-wave-sensitive opsin 1, UniProt P04000)
- ZNF829 (Zinc finger protein 829, UniProt Q3KNS6)
- CRYBG1 (Beta/gamma crystallin domain-containing protein 1, UniProt Q9Y4K1)

hu.MAP: huMAP3_11565.1
Evidence: machine learning method evidence used in automatic assertion (ECO:0008004)